Organism: Lolium perenne
Source: MapMan bin assignment (PLAZA 5.0)

Genes assigned to this bin (1):
- V3.Lp_chr1_0G19944

MapMan bin: RNA processing > pre-mRNA splicing > U6-associated LSm accessory ribonucleoprotein complex > component LSm8
Identifier: 16.2.3.8
Parent bin: RNA processing > pre-mRNA splicing > U6-associated LSm accessory ribonucleoprotein complex
